Organism: Komagataella phaffii CBS 7435. Proteins placed by automatic annotation (unreviewed entries).

Sub-pathway: 5-amino-1-(5-phospho-D-ribosyl)imidazole from N(2)-formyl-N(1)-(5-phospho-D-ribosyl)glycinamide
Step 1 of 2: phosphoribosylformylglycinamidine synthase (EC 6.3.5.3). Genes: ADE6 (PP7435_Chr1-1355, F2QPZ5)
  N(2)-formyl-N(1)-(5-phospho-beta-D-ribosyl)glycinamide + L-glutamine + ATP + H2O = 2-formamido-N(1)-(5-O-phospho-beta-D-ribosyl)acetamidine + L-glutamate + ADP + phosphate + H(+) [RHEA:17129]
Step 2 of 2: phosphoribosylformylglycinamidine cyclo-ligase (EC 6.3.3.1); phosphoribosylamine--glycine ligase (EC 6.3.4.13). Genes: ADE5,7 (PP7435_Chr3-0423, F2QVF7)
  2-formamido-N(1)-(5-O-phospho-beta-D-ribosyl)acetamidine + ATP = 5-amino-1-(5-phospho-beta-D-ribosyl)imidazole + ADP + phosphate + H(+) [RHEA:23032]
  5-phospho-beta-D-ribosylamine + glycine + ATP = N(1)-(5-phospho-beta-D-ribosyl)glycinamide + ADP + phosphate + H(+) [RHEA:17453]

Sub-pathway: 5-amino-1-(5-phospho-D-ribosyl)imidazole-4-carboxylate from 5-amino-1-(5-phospho-D-ribosyl)imidazole (carboxylase route)
Step 1 of 1: phosphoribosylaminoimidazole carboxylase (EC 4.1.1.21). Genes: ADE2 (PP7435_Chr3-1151, F2QXG6)
  5-amino-1-(5-phospho-D-ribosyl)imidazole-4-carboxylate + H(+) = 5-amino-1-(5-phospho-beta-D-ribosyl)imidazole + CO2 [RHEA:10792]

Sub-pathway: 5-amino-1-(5-phospho-D-ribosyl)imidazole-4-carboxamide from 5-amino-1-(5-phospho-D-ribosyl)imidazole-4-carboxylate
Step 1 of 2: phosphoribosylaminoimidazolesuccinocarboxamide synthase (EC 6.3.2.6). Genes: ADE1 (PP7435_Chr1-1245, F2QPP1)
  5-amino-1-(5-phospho-D-ribosyl)imidazole-4-carboxylate + L-aspartate + ATP = (2S)-2-[5-amino-1-(5-phospho-beta-D-ribosyl)imidazole-4-carboxamido]succinate + ADP + phosphate + 2 H(+) [RHEA:22628]
Step 2 of 2: adenylosuccinate lyase (EC 4.3.2.2). Genes: ADE13 (PP7435_Chr2-0349, F2QRL5)
  N(6)-(1,2-dicarboxyethyl)-AMP = fumarate + AMP [RHEA:16853]
  (2S)-2-[5-amino-1-(5-phospho-beta-D-ribosyl)imidazole-4-carboxamido]succinate = 5-amino-1-(5-phospho-beta-D-ribosyl)imidazole-4-carboxamide + fumarate [RHEA:23920]

Sub-pathway: IMP from 5-formamido-1-(5-phospho-D-ribosyl)imidazole-4-carboxamide
Step 1 of 1: IMP cyclohydrolase (EC 3.5.4.10); phosphoribosylaminoimidazolecarboxamide formyltransferase (EC 2.1.2.3). Genes: ADE17 (PP7435_Chr2-0621, F2QSD0)
  IMP + H2O = 5-formamido-1-(5-phospho-D-ribosyl)imidazole-4-carboxamide [RHEA:18445]
  (6R)-10-formyltetrahydrofolate + 5-amino-1-(5-phospho-beta-D-ribosyl)imidazole-4-carboxamide = 5-formamido-1-(5-phospho-D-ribosyl)imidazole-4-carboxamide + (6S)-5,6,7,8-tetrahydrofolate [RHEA:22192]

Sub-pathway: N(1)-(5-phospho-D-ribosyl)glycinamide from 5-phospho-alpha-D-ribose 1-diphosphate
Step 1 of 2: amidophosphoribosyltransferase (EC 2.4.2.14). Genes: ADE4 (PP7435_Chr1-0748, F2QMT5)
  5-phospho-beta-D-ribosylamine + L-glutamate + diphosphate = 5-phospho-alpha-D-ribose 1-diphosphate + L-glutamine + H2O [RHEA:14905]

Pathway: IMP biosynthesis via de novo pathway (purine metabolism) in Komagataella phaffii CBS 7435.
